Organism: Parasphingorhabdus marina DSM 22363. Proteins placed by automatic annotation (unreviewed entries).

Member: diacylglycerol O-acyltransferase (EC 2.3.1.20). Genes: SAMN02745824_0440 (A0A1N6CN21), SAMN02745824_1427 (A0A1N6D1K7), SAMN02745824_2675 (A0A1N6G4N6)
  an acyl-CoA + a 1,2-diacyl-sn-glycerol = a triacyl-sn-glycerol + CoA [RHEA:10868]

Pathway: triacylglycerol biosynthesis (glycerolipid metabolism) in Parasphingorhabdus marina DSM 22363.
